Organism: Acetivibrio thermocellus ATCC 27405, genome GCF_000015865.1 (Clostridia); 7 of 9 orthologous groups of one pathway present.

- SecA, Preprotein translocase subunit SecA (COG0653): CTHE_RS07195 (WP_003518239.1, 910 aa)
- SecE, Preprotein translocase subunit SecE (COG0690): CTHE_RS14195 (WP_003515023.1, 80 aa)
- SecG, Protein translocase subunit SecG (COG1314): CTHE_RS00745 (WP_003512178.1, 79 aa)
- SecY, Preprotein translocase subunit SecY (COG0201): CTHE_RS15250 (WP_003514662.1, 427 aa)
- Srp, Signal recognition particle GTPase Srp/Ffh (COG0541): CTHE_RS03995 (WP_003516319.1, 446 aa)
- FtsY, Signal recognition particle GTPase FtsY (COG0552): CTHE_RS04790 (WP_003518584.1, 302 aa)
- YidC, Membrane protein insertase Oxa1/YidC/SpoIIIJ (COG0706): CTHE_RS12335 (WP_003513356.1, 291 aa)
Not found in this genome: SecB (COG1952), Oxa1 (COG1422)

Pathway or system: Sec pathway.
